A KEGG organism pathway
Organism: Salinivibrio costicola (Prokaryotes > Bacteria > other Gammaproteobacteria > Salinivibrio)
The steps and any description are KEGG's general ones. This genome's genes are matched to them by orthology.

Reaction sequence 1:
Step 1: 3-Phospho-D-glycerate => 3-Phosphonooxypyruvate. 3-Phospho-D-glycerate + NAD+ <=> 3-Phosphonooxypyruvate + NADH + H+ (R01513, EC 1.1.1.95). Catalysed by D-3-phosphoglycerate dehydrogenase / 2-oxoglutarate reductase: serA (HBA18_02790), HBA18_05495.
Step 2: 3-Phosphonooxypyruvate => O-Phospho-L-serine. O-Phospho-L-serine + 2-Oxoglutarate <=> 3-Phosphonooxypyruvate + L-Glutamate (R04173, EC 2.6.1.52). Catalysed by phosphoserine aminotransferase: serC (HBA18_05295).
Step 3: O-Phospho-L-serine => L-Serine. O-Phospho-L-serine + H2O <=> L-Serine + Orthophosphate (R00582, EC 3.1.3.3). Catalysed by phosphoserine phosphatase: serB (HBA18_11010).

Reaction sequence 2 (genes listed for only part of it):
Step 1: Glycine => L-Serine. 5,10-Methylenetetrahydrofolate + Glycine + H2O <=> Tetrahydrofolate + L-Serine (R00945, EC 2.1.2.1). Catalysed by glycine hydroxymethyltransferase: HBA18_10480, HBA18_15060.
Step 2: L-Serine => Hydroxypyruvate. L-Serine + Glyoxylate <=> Hydroxypyruvate + Glycine (R00588, EC 2.6.1.45). Catalysed by alanine-glyoxylate transaminase / serine-glyoxylate transaminase / serine-pyruvate transaminase: HBA18_01560.
Step 3: Hydroxypyruvate => D-Glycerate. D-Glycerate + NAD+ <=> Hydroxypyruvate + NADH + H+ (R01388, EC 1.1.1.29). Catalysed by glycerate dehydrogenase: HBA18_11840.
Step 4: D-Glycerate => 2-Phospho-D-glycerate. Reaction R08572. No gene is listed for this step.
Step 5: 2-Phospho-D-glycerate <=> Phosphoenolpyruvate. 2-Phospho-D-glycerate <=> Phosphoenolpyruvate + H2O (R00658, EC 4.2.1.11). Catalysed by enolase 1/2/3: eno (HBA18_02965).
Step 6: Phosphoenolpyruvate => Oxaloacetate. Orthophosphate + Oxaloacetate <=> H2O + Phosphoenolpyruvate + CO2 (R00345, EC 4.1.1.31). Catalysed by phosphoenolpyruvate carboxylase: ppc (HBA18_01045).
Step 7: Oxaloacetate => (S)-Malate. (S)-Malate + NAD+ <=> Oxaloacetate + NADH + H+ (R00342, EC 1.1.1.37). Catalysed by malate dehydrogenase: mdh (HBA18_11915).
Step 8: (S)-Malate => L-Malyl-CoA. Reaction R01256. No gene is listed for this step.
Step 9: L-Malyl-CoA => Glyoxylate. Reaction R00473. No gene is listed for this step.
Step 10: Glyoxylate => Glycine. Reaction R00588 (HBA18_01560), as in step 2 of reaction sequence 2.

Reaction sequence 3 (genes listed for only part of it):
Step 1: Formaldehyde => Glycerone. Reaction R01440. No gene is listed for this step.
Step 2: Glycerone => Glycerone phosphate. Reaction R01011. No gene is listed for this step.
Step 3: Glycerone phosphate <=> D-Fructose 1,6-bisphosphate. D-Fructose 1,6-bisphosphate <=> Glycerone phosphate + D-Glyceraldehyde 3-phosphate (R01068, EC 4.1.2.13). Catalysed by fructose-bisphosphate aldolase, class II: fbaA (HBA18_11405).
Step 4: D-Fructose 1,6-bisphosphate => D-Fructose 6-phosphate. D-Fructose 1,6-bisphosphate + H2O <=> D-Fructose 6-phosphate + Orthophosphate (R00762, EC 3.1.3.11). Catalysed by fructose-1,6-bisphosphatase II: glpX (HBA18_00960); fructose-1,6-bisphosphatase I: fbp (HBA18_11945).

Further reactions:
  Acetate <=> Acetyl phosphate. ATP + Acetate <=> ADP + Acetyl phosphate (R00315, EC 2.7.2.1). Catalysed by acetate kinase: HBA18_04405, HBA18_14945, HBA18_15510.
  Acetyl phosphate <=> Acetyl-CoA. Acetyl-CoA + Orthophosphate <=> CoA + Acetyl phosphate (R00230, EC 2.3.1.8). Catalysed by phosphate acetyltransferase: HBA18_15515; phosphate acetyltransferase: pta (HBA18_04400).
  Acetate <=> Acetyl-CoA. ATP + Acetate + CoA <=> AMP + Diphosphate + Acetyl-CoA (R00235, EC 6.2.1.1). Catalysed by acetyl-CoA synthetase: acs (HBA18_12530).
  (2R)-3-Sulfolactate => 3-Sulfopyruvate. (2R)-3-Sulfolactate + NAD+ <=> 3-Sulfopyruvate + NADH + H+ (R07136, EC 1.1.1.37). Catalysed by malate dehydrogenase: mdh.
  D-Fructose 6-phosphate => D-Fructose 1,6-bisphosphate. ATP + D-Fructose 6-phosphate <=> ADP + D-Fructose 1,6-bisphosphate (R00756, EC 2.7.1.11). Catalysed by 6-phosphofructokinase 1: pfkA (HBA18_00905).
  L-Serine => 5,10-Methylenetetrahydromethanopterin. L-Serine + 5,6,7,8-Tetrahydromethanopterin <=> 5,10-Methylenetetrahydromethanopterin + Glycine + H2O (R09099, EC 2.1.2.1). Catalysed by glycine hydroxymethyltransferase: HBA18_10480, HBA18_15060.
  2-Phospho-D-glycerate <=> 3-Phospho-D-glycerate (R01518, EC 5.4.2.12). Catalysed by 2,3-bisphosphoglycerate-independent phosphoglycerate mutase: gpmM (HBA18_00880).
  S-(Hydroxymethyl)glutathione => S-Formylglutathione. S-(Hydroxymethyl)glutathione + NAD+ <=> S-Formylglutathione + NADH + H+ (R06983, EC 1.1.1.284). Catalysed by S-(hydroxymethyl)glutathione dehydrogenase / alcohol dehydrogenase: HBA18_14850.
  S-Formylglutathione => Formate. S-Formylglutathione + H2O <=> Formate + Glutathione (R00527, EC 3.1.2.12). Catalysed by S-formylglutathione hydrolase: fghA (HBA18_14845).

Compounds on the reference map, across all species:
CO2; Pyruvate; Acetyl-CoA; Acetate; Oxaloacetate; Glycine; Glyoxylate; Formate; L-Serine; Formaldehyde; Phosphoenolpyruvate; L-Tyrosine; D-Fructose 6-phosphate; Tetrahydrofolate; Glycerone phosphate; D-Glyceraldehyde 3-phosphate; Methanol; 5,10-Methylenetetrahydrofolate; (S)-Malate; Hydroxypyruvate; Glycerone; 3-Phospho-D-glycerate; D-Ribulose 5-phosphate; Methylamine; Acetyl phosphate; D-Xylulose 5-phosphate; CO; D-Glycerate; 2-Oxoadipate; D-Fructose 1,6-bisphosphate; Tyramine; Dimethylamine; Trimethylamine; Sulfoacetaldehyde; 2-Phospho-D-glycerate; Methanofuran; Coenzyme F420; Formylmethanofuran; O-Phospho-L-serine; S-Formylglutathione; N-Methyl-L-glutamate; Reduced coenzyme F420; Trimethylamine N-oxide; 5,6,7,8-Tetrahydromethanopterin; 5-Formyl-5,6,7,8-tetrahydromethanopterin; Methane; 3-Phosphonooxypyruvate; Coenzyme M; 2-(Methylthio)ethanesulfonate; 5,10-Methenyltetrahydromethanopterin; L-Malyl-CoA; 5,10-Methylenetetrahydromethanopterin; 5-Methyl-5,6,7,8-tetrahydromethanopterin; Coenzyme B; 5-Amino-6-(1-D-ribitylamino)uracil; Coenzyme M 7-mercaptoheptanoylthreonine-phosphate heterodisulfide; 3-Sulfopyruvate; D-arabino-Hex-3-ulose 6-phosphate; (2R)-O-Phospho-3-sulfolactate; (2R)-3-Sulfolactate; S-(Hydroxymethyl)glutathione; (R)-(Homo)2-citrate; 2-Oxopimelate; 2-Oxosuberate; 7-Oxoheptanoic acid; 7-Mercaptoheptanoic acid; 7-Mercaptoheptanoylthreonine; (-)-threo-Iso(homo)2-citrate; (R)-(Homo)3-citrate; (-)-threo-Iso(homo)3-citrate; 5-Methyl-H4SPT; Tetrahydrosarcinapterin; Coenzyme F420-3; Coenzyme F420-1; Coenzyme F420-0; 7,8-Didemethyl-8-hydroxy-5-deazariboflavin; (2S)-Lactyl-2-diphospho-5'-guanosine; (2S)-2-Phospholactate; cis-(Homo)2-aconitate; cis-(Homo)3-aconitate; gamma-Glutamyltyramine; (5-Formylfuran-3-yl)methyl phosphate; [5-(Aminomethyl)furan-3-yl]methyl phosphate; [5-(Aminomethyl)furan-3-yl]methyl diphosphate; (4-{4-[2-(gamma-L-Glutamylamino)ethyl]phenoxymethyl}furan-2-yl)methanamine; 5-Amino-5-(4-hydroxybenzyl)-6-(D-ribitylimino)-5,6-dihydrouracil; Dehydro coenzyme F420-0; Enolpyruvoyl-2-diphospho-5'-guanosine

Name of this pathway: Methane metabolism - Salinivibrio costicola
KEGG pathway scot00680
Class: Metabolism > Energy metabolism

Methane is metabolized principally by methanotrophs and methanogens in the global carbon cycle. Methanotrophs consume methane as the only source of carbon, while methanogens produce methane as a metabolic byproduct. Methylotrophs, which are microorganisms that can obtain energy for growth by oxidizing one-carbon compounds, such as methanol and methane, are situated between methanotrophs and methanogens. Methanogens can obtain energy for growth by converting a limited number of substrates to methane under anaerobic conditions. Three types of methanogenic pathways are known: CO2 to methane, methanol to methane, and acetate to methane. Methanogens use 2-mercaptoethanesulfonate (CoM; coenzyme M) as the terminal methyl carrier in methanogenesis and have four enzymes for CoM biosynthesis. Coenzyme B-Coenzyme M heterodisulfide reductase (Hdr), requiring for the final reaction steps of methanogenic pathway, is divided into two types: cytoplasmic HdrABC in most methanogens and membrane-bound HdrED in Methanosarcina species. In methanotrophs and methyltrophs methane is oxidized to form formaldehyde, which is at the diverging point for further oxidation to CO2 for energy source and assimilation for biosynthesis. There are three pathways that convert formaldehyde to C2 or C3 compounds: serine pathway, ribulose monophosphate pathway, and xylulose monophosphate pathway. The first two pathways are found in prokaryotes and the third is found in yeast. As a special case of methylotrophs, various amines can be used as carbon sources in trimethylamine metabolism.

Modules complete in this genome:
  Serine biosynthesis, glycerate-3P => serine (M00020)

Related pathways:
  Glycolysis / Gluconeogenesis; Pentose phosphate pathway; Glycine, serine and threonine metabolism; Lysine biosynthesis; Glyoxylate and dicarboxylate metabolism; Other carbon fixation pathways; Riboflavin metabolism; Folate biosynthesis; Nitrogen metabolism; Sulfur metabolism
